Coenzyme A biosynthesis in Sphingomonas guangdongensis

Class: Cofactor biosynthesis. Proteins placed by automatic annotation (unreviewed entries).

Sub-pathway: CoA from (R)-pantothenate
Step 1 of 5: pantothenate kinase (EC 2.7.1.33). Genes: coaX (SAMN06297144_2950, A0A285R116)
  (R)-pantothenate + ATP = (R)-4'-phosphopantothenate + ADP + H(+) [RHEA:16373]
Step 3 of 5: phosphopantothenoylcysteine decarboxylase (EC 4.1.1.36); phosphopantothenate--cysteine ligase (CTP) (EC 6.3.2.5). Genes: coaBC (SAMN06297144_0490, A0A285QBK5)
  N-[(R)-4-phosphopantothenoyl]-L-cysteine + H(+) = (R)-4'-phosphopantetheine + CO2 [RHEA:16793]
  (R)-4'-phosphopantothenate + L-cysteine + CTP = N-[(R)-4-phosphopantothenoyl]-L-cysteine + CMP + diphosphate + H(+) [RHEA:19397]
Step 4 of 5: pantetheine-phosphate adenylyltransferase (EC 2.7.7.3). Genes: coaD (SAMN06297144_3322, A0A285R739)
  (R)-4'-phosphopantetheine + ATP + H(+) = 3'-dephospho-CoA + diphosphate [RHEA:19801]
Step 5 of 5: dephospho-CoA kinase (EC 2.7.1.24). Genes: coaE (SAMN06297144_1070, A0A285QEQ5)
  3'-dephospho-CoA + ATP = ADP + CoA + H(+) [RHEA:18245]
